# Mannheimia sp. ZY171111

Carbohydrate-active enzymes of this genome, by CAZy family (locus or protein name [GenBank protein]).
Taxonomy ID: 2679995
Lineage: cellular organisms; Bacteria; Pseudomonadati; Pseudomonadota; Gammaproteobacteria; Pasteurellales; Pasteurellaceae; Mannheimia; unclassified Mannheimia
Glycoside Hydrolases (GH) in 12 proteins; GlycosylTransferases (GT) in 24 proteins; Carbohydrate Esterases (CE) in 2 proteins; Carbohydrate-Binding Modules (CBM) in 4 proteins

GH3
  GM698_08515 (NagZ) [QTM01625.1]
GH23
  GM698_07080 (MltF) [QTM01365.1]
  GM698_04410 (MltC) [QTM00899.1]
  GM698_08010 [QTM01534.1]
GH24
  GM698_09980 [QTM01891.1]
GH29
  GM698_04300 [QTM00878.1]
GH31
  GM698_05380 [QTM01066.1]
GH32
  GM698_06815 [QTM01317.1]
GH77
  GM698_01610 (MalQ) [QTM00408.1]
GH102
  GM698_09065 (MltA) [QTM01724.1]
GH103
  GM698_08045 [QTM01540.1]
GHnc
  GM698_04115 (MltG) [QTM00849.1]
GT2
  GM698_07835 [QTM01507.1]
  GM698_09020 [QTM01717.1]
  GM698_07830 [QTM01506.1]
GT4
  GM698_08300 [QTM01586.1]
GT9
  GM698_03665 (RfaC) [QTM00763.1]
  GM698_03670 (WaaF) [QTM00764.1]
  GM698_07690 [QTM01478.1]
  GM698_09025 [QTM01718.1]
  GM698_08315 [QTM01589.1]
GT19
  GM698_06150 (LpxB) [QTM01200.1]
GT25
  GM698_07820 [QTM01504.1]
  GM698_08305 [QTM01587.1]
GT28
  GM698_03010 (MurG) [QTM00650.1]
GT30
  GM698_01475 [QTM00382.1]
GT32
  GM698_05765 [QTM01134.1]
GT35
  GM698_01605 (MalP) [QTM00407.1]
GT51
  GM698_04055 (MrcB) [QTM00839.1]
  GM698_09465 (MtgA) [QTM01795.1]
  GM698_01930 [QTM00469.1]
GT52
  GM698_07815 [QTM01503.1]
GT119
  GM698_03015 (FtsW) [QTM00651.1]
  GM698_05410 (RodA) [QTM01072.1]
GT121
  GM698_06865 [QTM01327.1]
GT129
  GM698_07825 [QTM01505.1]
CE9
  GM698_02860 (NagA) [QTM00626.1]
CE11
  GM698_02980 (LpxC) [QTM00645.1]
CBM50
  GM698_03750 [QTM00780.1]
  GM698_01455 [QTM00378.1]
  GM698_03760 [QTM00782.1]
  GM698_03105 (LysM) [QTM00668.1]